# RNA degradation - Callorhinchus milii (elephant shark)
KEGG pathway cmk03018
Organism: Callorhinchus milii (elephant shark) (Eukaryotes > Animals > other Vertebrates > Cartilaginous fishes)
The steps and any description are KEGG's general ones. This genome's genes are matched to them by orthology.
Class: Genetic Information Processing > Folding, sorting and degradation

## Interactions and regulation (reference wiring, genes placed by orthology)
* Key: -> activation, -| inhibition, => induced expression, =| repressed expression, --- binding, -+- dissociation, ..> indirect effect, -/- lost interaction, ... state change.
* pan2 --- pan3
* pabpc4/103190536 [PABPC] --- tob1a group (tob1a, btg4, 103174132 [TOB], 103179834 [TOB], si:dkey-42i9.4, 103189233 [TOB])
* pabpc4/103190536 [PABPC] -> pan3 (binding/association)
* pabpc4/103190536 [PABPC] -> cnot7/cnot8

## Genes
* 103173554: ATP-dependent 6-phosphofructokinase, muscle type-like [K00850; EC 2.7.1.11]
* 103182881: ATP-dependent 6-phosphofructokinase, liver type [K00850; EC 2.7.1.11]
* 103190252: ATP-dependent 6-phosphofructokinase, platelet type isoform X7 [K00850; EC 2.7.1.11]
* 103177964: polyribonucleotide nucleotidyltransferase 1, mitochondrial [K00962; EC 2.7.7.8]
* parn (103187090): poly(A)-specific ribonuclease PARN isoform X1 [K01148; EC 3.1.13.4]
* eno1a (103184183): enolase 1a, (alpha) isoform X1 [K01689; EC 4.2.1.11]
* tent4b (103176080): terminal nucleotidyltransferase 4B isoform X1 [K03514; EC 2.7.7.19]
* tent4a (103183193): terminal nucleotidyltransferase 4A isoform X1 [K03514; EC 2.7.7.19]
* exosc9 (103188312): exosome complex component RRP45 [K03678]
* exosc2 (103183027): exosome complex component RRP4 [K03679]
* hspa9 (103177285): stress-70 protein, mitochondrial [K04043]
* hspd1 (103182888): 60 kDa heat shock protein, mitochondrial [K04077; EC 5.6.1.7]
* exosc1 (103186563): exosome complex component CSL4 [K07573]
* cnot4b (103181853): CCR4-NOT transcription complex subunit 4 isoform X1 [K10643; EC 2.3.2.27]
* exosc4 (103179688): exosome complex component RRP41 [K11600]
* pan2 (103191017): LOW QUALITY PROTEIN: PAN2-PAN3 deadenylation complex catalytic subunit PAN2 [K12571; EC 3.1.13.4]
* pan3 (103183247): PAB-dependent poly(A)-specific ribonuclease subunit 3 [K12572]
* 103189427: CCR4-NOT transcription complex subunit 3 [K12580]
* cnot7 (103178189): CCR4-NOT transcription complex subunit 7/8 [K12581]
* cnot8 (103183711): CCR4-NOT transcription complex subunit 7/8 [K12581]
* dcps (103180338): m7GpppX diphosphatase [K12584; EC 3.6.1.59]
* dis3 (103176888): exosome complex exonuclease DIS3/RRP44 [K12585; EC 3.1.13.-]
* exosc8 (103177187): exosome complex component RRP43 [K12586]
* exosc6 (103173320): exosome complex component MTR3 [K12587]
* exosc7 (103183923): exosome complex component RRP42 [K12589]
* exosc5 (103172893): exosome complex component RRP46 [K12590]
* exosc10 (103181363): exosome complex exonuclease RRP6 [K12591; EC 3.1.13.-]
* c1d (103177896): exosome complex protein LRP1 [K12592]
* mphosph6 (103175951): M-phase phosphoprotein 6, animal type [K12593]
* zcchc7 (103182152): zinc finger CCHC domain-containing protein 7 [K12597]
* mtrex (103177819): exosome RNA helicase MTR4 [K12598; EC 5.6.2.6]
* skic3 (103178379): superkiller protein 3 [K12600]
* skic8 (103188121): WD repeat-containing protein 61 [K12602]
* cnot6l (103180886): CCR4-NOT transcription complex subunit 6-like isoform X1 [K12603; EC 3.1.13.4]
* 103183734: CCR4-NOT transcription complex subunit 6 [K12603; EC 3.1.13.4]
* cnot1 (103189438): CCR4-NOT transcription complex subunit 1 [K12604]
* cnot2 (103185320): CCR4-NOT transcription complex subunit 2 [K12605]
* cnot9 (103189803): CCR4-NOT transcription complex subunit 9 [K12606]
* cnot10 (103183376): CCR4-NOT transcription complex subunit 10 [K12607]
* dcp1a (103185045): mRNA-decapping enzyme 1A [K12610; EC 3.-.-.-]
* dcp1b (103181800): mRNA-decapping enzyme 1B [K12611; EC 3.-.-.-]
* dcp2 (103181144): m7GpppN-mRNA hydrolase isoform X1 [K12613; EC 3.6.1.62]
* ddx6 (103190423): probable ATP-dependent RNA helicase ddx6 isoform X1 [K12614; EC 5.6.2.7]
* edc3 (103188942): enhancer of mRNA-decapping protein 3 [K12615]
* edc4 (103176136): enhancer of mRNA-decapping protein 4 [K12616]
* xrn1 (103178358): 5'-3' exoribonuclease 1 isoform X1 [K12618; EC 3.1.13.-]
* xrn2 (103181691): 5'-3' exoribonuclease 2 [K12619; EC 3.1.13.-]
* lsm1 (103186540): U6 snRNA-associated Sm-like protein LSm1 [K12620]
* lsm3 (103176687): U6 snRNA-associated Sm-like protein LSm3 [K12622]
* lsm4 (103182042): U6 snRNA-associated Sm-like protein LSm4 [K12623]
* lsm5 (103183400): U6 snRNA-associated Sm-like protein LSm5 [K12624]
* lsm6 (103182239): U6 snRNA-associated Sm-like protein LSm6 [K12625]
* lsm8 (103179364): U6 snRNA-associated Sm-like protein LSm8 [K12627]
* pabpc4 (103185655): polyadenylate-binding protein [K13126]
* 103190536: polyadenylate-binding protein [K13126]
* dhx36 (103176721): ATP-dependent DNA/RNA helicase DHX36 [K14442; EC 5.6.2.6]
* 103174132: protein Tob/BTG [K14443]
* 103179834: protein Tob/BTG [K14443]
* si:dkey-42i9.4 (103188774): protein Tob/BTG [K14443]
* tob1a (103188971): protein Tob/BTG [K14443]
* 103189233: protein Tob/BTG [K14443]
* btg4 (103190926): protein Tob/BTG [K14443]
* zgc:103759 (103191283): U8 snoRNA-decapping enzyme [K16855; EC 3.6.1.62, 3.6.1.64]
* dis3l (103186411): DIS3-like exonuclease 1 [K18681; EC 3.1.13.-]
